Pathway: Cysteine and methionine metabolism - Pseudomonas abietaniphila
KEGG pathway pabn00270
Organism: Pseudomonas abietaniphila (Prokaryotes > Bacteria > other Gammaproteobacteria > Pseudomonas)
Genes are placed on KEGG's reference pathway by orthology. The organism may not use every step.
Only part of this genome's gene assignments is listed here.
Class: Metabolism > Amino acid metabolism

Cysteine biosynthesis, serine => cysteine (module M00021, complete in this genome)
Step 1: L-Serine <=> O-Acetyl-L-serine. L-Serine + Acetyl-CoA <=> O-Acetyl-L-serine + CoA (R00586, EC 2.3.1.30). Catalysed by serine O-acetyltransferase: epsC (ABDX87_12750), cysE (ABDX87_19070).
Step 2: O-Acetyl-L-serine + Hydrogen sulfide => L-Cysteine. O-Acetyl-L-serine + Hydrogen sulfide <=> L-Cysteine + Acetate (R00897, EC 2.5.1.47). Catalysed by cysteine synthase: cysK (ABDX87_20545).

Methionine degradation (module M00035, partly present)
Step 1: L-Methionine => S-Adenosyl-L-methionine. Orthophosphate + Diphosphate + S-Adenosyl-L-methionine <=> ATP + L-Methionine + H2O (R00177, EC 2.5.1.6). Catalysed by S-adenosylmethionine synthetase: metK (ABDX87_12155).
Step 2: S-Adenosyl-L-methionine => S-Adenosyl-L-homocysteine. Reaction R04858.
Step 3: S-Adenosyl-L-homocysteine => L-Homocysteine. S-Adenosyl-L-homocysteine + H2O <=> Adenosine + L-Homocysteine (R00192, EC 3.13.2.1). Catalysed by adenosylhomocysteinase: ahcY (ABDX87_12220).
Step 4: L-Serine + L-Homocysteine => L-Cystathionine. Reaction R01290.

Further reactions
* S-Adenosyl-L-methionine => S-Adenosylmethioninamine. S-Adenosyl-L-methionine + H+ <=> S-Adenosylmethioninamine + CO2 (R00178, EC 4.1.1.50). Catalysed by S-adenosylmethionine decarboxylase: speD (ABDX87_11400).
* S-Methyl-5-thio-D-ribose 1-phosphate <=> S-Methyl-5-thio-D-ribulose 1-phosphate (R04420, EC 5.3.1.23). Catalysed by methylthioribose-1-phosphate isomerase: mtnA (ABDX87_06320).
* 4-Phospho-L-aspartate => L-Aspartate 4-semialdehyde. L-Aspartate 4-semialdehyde + Orthophosphate + NADP+ <=> 4-Phospho-L-aspartate + NADPH + H+ (R02291, EC 1.2.1.11). Catalysed by aspartate-semialdehyde dehydrogenase: asd (ABDX87_24305).
* L-Cystathionine => L-Homocysteine. L-Cystathionine + H2O <=> L-Homocysteine + Ammonia + Pyruvate (R01286, EC 4.4.1.13). Catalysed by cysteine-S-conjugate beta-lyase: metC (ABDX87_05105).
* L-Homocysteine => L-Methionine. 5-Methyltetrahydropteroyltri-L-glutamate + L-Homocysteine <=> Tetrahydropteroyltri-L-glutamate + L-Methionine (R04405, EC 2.1.1.14). Catalysed by 5-methyltetrahydropteroyltriglutamate--homocysteine methyltransferase: metE (ABDX87_07680).
* (S)-2-Aminobutanoate => gamma-L-Glutamyl-L-2-aminobutyrate. ATP + L-Glutamate + (S)-2-Aminobutanoate <=> ADP + Orthophosphate + gamma-L-Glutamyl-L-2-aminobutyrate (R10993, EC 6.3.2.2). Catalysed by glutamate---cysteine ligase: gshA (ABDX87_15050).
* L-Cysteine <=> Pyruvate. L-Cysteine + H2O <=> Hydrogen sulfide + Pyruvate + Ammonia (R00782, EC 4.4.1.13). Catalysed by cysteine-S-conjugate beta-lyase: metC.
* L-Cystine => Thiocysteine. L-Cystine + H2O <=> Pyruvate + Ammonia + Thiocysteine (R02408, EC 4.4.1.13). Catalysed by cysteine-S-conjugate beta-lyase: metC.
* O-Phospho-L-serine <=> 3-Phosphonooxypyruvate. O-Phospho-L-serine + 2-Oxoglutarate <=> 3-Phosphonooxypyruvate + L-Glutamate (R04173, EC 2.6.1.52). Catalysed by phosphoserine aminotransferase: serC (ABDX87_06310).
* O-Phospho-L-serine => L-Cysteine. O-Phospho-L-serine + Hydrogen sulfide <=> L-Cysteine + Orthophosphate (R07274, EC 2.5.1.47). Catalysed by cysteine synthase: cysK.
* O-Acetyl-L-serine => S-Sulfo-L-cysteine. O-Acetyl-L-serine + Thiosulfate <=> S-Sulfo-L-cysteine + Acetate (R03132, EC 2.5.1.144). Catalysed by S-sulfo-L-cysteine synthase (O-acetyl-L-serine-dependent): cysM (ABDX87_06585).

Modules complete in this genome
* Cysteine biosynthesis, serine => cysteine (M00021)
